Organism: Brevibacterium iodinum ATCC 49514. Proteins placed by automatic annotation (unreviewed entries).

Sub-pathway: L-ectoine from L-aspartate 4-semialdehyde
Step 1 of 3: diaminobutyrate--2-oxoglutarate transaminase (EC 2.6.1.76). Genes: BI49514_02032 (A0A2H1JID8)
  L-2,4-diaminobutanoate + 2-oxoglutarate = L-aspartate 4-semialdehyde + L-glutamate [RHEA:11160]
Step 2 of 3: diaminobutyrate acetyltransferase (EC 2.3.1.178). Genes: ectA (BI49514_02033, A0A2H1JJI7)
  L-2,4-diaminobutanoate + acetyl-CoA = (2S)-4-acetamido-2-aminobutanoate + CoA + H(+) [RHEA:16901]
Step 3 of 3: ectoine synthase (EC 4.2.1.108). Genes: ectC (BI49514_02031, A0A2H1JIC8), BI49514_03107 (A0A2H1KJI1)
  (2S)-4-acetamido-2-aminobutanoate = L-ectoine + H2O [RHEA:17281]

Pathway: ectoine biosynthesis (amine and polyamine biosynthesis) in Brevibacterium iodinum ATCC 49514.
